Peptidoglycan biosynthesis - Pseudoxanthomonas suwonensis 11-1
KEGG pathway psu00550
Organism: Pseudoxanthomonas suwonensis 11-1 (Prokaryotes > Bacteria > other Gammaproteobacteria > Pseudoxanthomonas)
Projected from a reference pathway through KEGG orthologs, so not all of it need apply to this organism.
Class: Metabolism > Glycan biosynthesis and metabolism

Peptidoglycan is a macromolecule made of long aminosugar strands cross-linked by short peptides. It forms the cell wall in bacteria surrounding the cytoplasmic membrane. The glycan strands are typically comprised of repeating N-acetylglucosamine (GlcNAc) and N-acetylmuramic acid (MurNAc) disaccharides. Each MurNAc is linked to a peptide of three to five amino acid residues. Disaccharide subunits are first assembled on the cytoplasmic side of the bacterial membrane on a polyisoprenoid anchor (lipid I and II). Polymerization of disaccharide subunits by transglycosylases and cross-linking of glycan strands by transpeptidases occur on the other side of the membrane. Bacterial cell wall biosynthesis inhibitors form a major class of antibiotics.

## Reactions
  UDP-N-acetyl-alpha-D-glucosamine => UDP-N-acetyl-3-(1-carboxyvinyl)-D-glucosamine. Phosphoenolpyruvate + UDP-N-acetyl-alpha-D-glucosamine <=> UDP-N-acetyl-3-(1-carboxyvinyl)-D-glucosamine + Orthophosphate (R00660, EC 2.5.1.7). Catalysed by UDP-N-acetylglucosamine 1-carboxyvinyltransferase: Psesu_1072.
  UDP-N-acetyl-3-(1-carboxyvinyl)-D-glucosamine => UDP-N-acetylmuramate. UDP-N-acetylmuramate + NAD+ <=> UDP-N-acetyl-3-(1-carboxyvinyl)-D-glucosamine + NADH + H+ (R03191, EC 1.3.1.98). Catalysed by UDP-N-acetylmuramate dehydrogenase: Psesu_1238.
  UDP-N-acetylmuramate => UDP-N-acetylmuramoyl-L-alanine. ATP + UDP-N-acetylmuramate + L-Alanine <=> ADP + Orthophosphate + UDP-N-acetylmuramoyl-L-alanine (R03193, EC 6.3.2.8). Catalysed by UDP-N-acetylmuramate--alanine ligase: Psesu_0640.
  UDP-N-acetylmuramoyl-L-alanyl-gamma-D-glutamyl-L-lysine + D-Alanyl-D-alanine => UDPMurNAc(oyl-L-Ala-D-gamma-Glu-L-Lys-D-Ala-D-Ala). ATP + UDP-N-acetylmuramoyl-L-alanyl-gamma-D-glutamyl-L-lysine + D-Alanyl-D-alanine <=> ADP + Orthophosphate + UDPMurNAc(oyl-L-Ala-D-gamma-Glu-L-Lys-D-Ala-D-Ala) (R04573, EC 6.3.2.10). Catalysed by UDP-N-acetylmuramoyl-tripeptide--D-alanyl-D-alanine ligase: Psesu_0636.
  UDPMurNAc(oyl-L-Ala-D-gamma-Glu-L-Lys-D-Ala-D-Ala) + di-trans,poly-cis-Undecaprenyl phosphate => MurAc(oyl-L-Ala-D-gamma-Glu-L-Lys-D-Ala-D-Ala)-diphospho-undecaprenol. UDPMurNAc(oyl-L-Ala-D-gamma-Glu-L-Lys-D-Ala-D-Ala) + di-trans,poly-cis-Undecaprenyl phosphate <=> UMP + MurAc(oyl-L-Ala-D-gamma-Glu-L-Lys-D-Ala-D-Ala)-diphospho-undecaprenol (R05629, EC 2.7.8.13). Catalysed by phospho-N-acetylmuramoyl-pentapeptide-transferase: Psesu_0637.
  MurAc(oyl-L-Ala-D-gamma-Glu-L-Lys-D-Ala-D-Ala)-diphospho-undecaprenol => Undecaprenyl-diphospho-N-acetylmuramoyl-(N-acetylglucosamine)-L-alanyl-gamma-D-glutamyl-L-lysyl-D-alanyl-D-alanine. MurAc(oyl-L-Ala-D-gamma-Glu-L-Lys-D-Ala-D-Ala)-diphospho-undecaprenol + UDP-N-acetyl-alpha-D-glucosamine <=> Undecaprenyl-diphospho-N-acetylmuramoyl-(N-acetylglucosamine)-L-alanyl-gamma-D-glutamyl-L-lysyl-D-alanyl-D-alanine + UDP (R05662, EC 2.4.1.227). Catalysed by UDP-N-acetylglucosamine--N-acetylmuramyl-(pentapeptide) pyrophosphoryl-undecaprenol N-acetylglucosamine transferase: Psesu_0639.
  UDP-N-acetylmuramoyl-L-alanyl-D-glutamate => UDP-N-acetylmuramoyl-L-alanyl-gamma-D-glutamyl-meso-2,6-diaminopimelate. ATP + UDP-N-acetylmuramoyl-L-alanyl-D-glutamate + meso-2,6-Diaminoheptanedioate <=> ADP + Orthophosphate + UDP-N-acetylmuramoyl-L-alanyl-gamma-D-glutamyl-meso-2,6-diaminopimelate (R02788, EC 6.3.2.13). Catalysed by UDP-N-acetylmuramoyl-L-alanyl-D-glutamate--2,6-diaminopimelate ligase: Psesu_0635.
  UDP-N-acetylmuramoyl-L-alanyl-gamma-D-glutamyl-meso-2,6-diaminopimelate + D-Alanyl-D-alanine => UDP-N-acetylmuramoyl-L-alanyl-D-glutamyl-6-carboxy-L-lysyl-D-alanyl-D-alanine. ATP + UDP-N-acetylmuramoyl-L-alanyl-gamma-D-glutamyl-meso-2,6-diaminopimelate + D-Alanyl-D-alanine <=> ADP + Orthophosphate + UDP-N-acetylmuramoyl-L-alanyl-D-glutamyl-6-carboxy-L-lysyl-D-alanyl-D-alanine (R04617, EC 6.3.2.10). Catalysed by UDP-N-acetylmuramoyl-tripeptide--D-alanyl-D-alanine ligase: Psesu_0636.
  UDP-N-acetylmuramoyl-L-alanyl-D-glutamyl-6-carboxy-L-lysyl-D-alanyl-D-alanine + di-trans,poly-cis-Undecaprenyl phosphate => Undecaprenyl-diphospho-N-acetylmuramoyl-L-alanyl-D-glutamyl-meso-2,6-diaminopimeloyl-D-alanyl-D-alanine. UDP-N-acetylmuramoyl-L-alanyl-D-glutamyl-6-carboxy-L-lysyl-D-alanyl-D-alanine + di-trans,poly-cis-Undecaprenyl phosphate <=> UMP + Undecaprenyl-diphospho-N-acetylmuramoyl-L-alanyl-D-glutamyl-meso-2,6-diaminopimeloyl-D-alanyl-D-alanine (R05630, EC 2.7.8.13). Catalysed by phospho-N-acetylmuramoyl-pentapeptide-transferase: Psesu_0637.
  Undecaprenyl-diphospho-N-acetylmuramoyl-L-alanyl-D-glutamyl-meso-2,6-diaminopimeloyl-D-alanyl-D-alanine => Undecaprenyl-diphospho-N-acetylmuramoyl-(N-acetylglucosamine)-L-alanyl-D-glutamyl-meso-2,6-diaminopimeloyl-D-alanyl-D-alanine. Undecaprenyl-diphospho-N-acetylmuramoyl-L-alanyl-D-glutamyl-meso-2,6-diaminopimeloyl-D-alanyl-D-alanine + UDP-N-acetyl-alpha-D-glucosamine <=> Undecaprenyl-diphospho-N-acetylmuramoyl-(N-acetylglucosamine)-L-alanyl-D-glutamyl-meso-2,6-diaminopimeloyl-D-alanyl-D-alanine + UDP (R05032, EC 2.4.1.227). Catalysed by UDP-N-acetylglucosamine--N-acetylmuramyl-(pentapeptide) pyrophosphoryl-undecaprenol N-acetylglucosamine transferase: Psesu_0639.
  UDP-N-acetylmuramoyl-L-alanine => UDP-N-acetyl-alpha-D-muramoyl-L-alanyl-L-glutamate. ATP + UDP-N-acetylmuramoyl-L-alanine + L-Glutamate <=> ADP + Orthophosphate + UDP-N-acetyl-alpha-D-muramoyl-L-alanyl-L-glutamate (R12272, EC 6.3.2.53). Catalysed by UDP-N-acetylmuramoyl-L-alanine---L-glutamate ligase: Psesu_0813.
  UDP-N-acetyl-alpha-D-muramoyl-L-alanyl-L-glutamate => UDP-N-acetylmuramoyl-L-alanyl-D-glutamate. ATP + UDP-N-acetyl-alpha-D-muramoyl-L-alanyl-L-glutamate + H2O <=> AMP + Diphosphate + UDP-N-acetylmuramoyl-L-alanyl-D-glutamate (R12271, EC 5.1.1.23). Catalysed by UDP-N-acetyl-alpha-D-muramoyl-L-alanyl-L-glutamate epimerase: Psesu_0812.
  UDP-N-acetyl-3-(1-carboxyvinyl)-D-glucosamine => UDP-N-acetylmuramate. UDP-N-acetylmuramate + NADP+ <=> UDP-N-acetyl-3-(1-carboxyvinyl)-D-glucosamine + NADPH + H+ (R03192, EC 1.3.1.98). Catalysed by UDP-N-acetylmuramate dehydrogenase: Psesu_1238.
  D-Alanine <=> D-Alanyl-D-alanine. ATP + 2 D-Alanine <=> ADP + Orthophosphate + D-Alanyl-D-alanine (R01150, EC 6.3.2.4). Catalysed by D-alanine-D-alanine ligase: Psesu_0641.
  trans,trans-Farnesyl diphosphate => di-trans,poly-cis-Undecaprenyl diphosphate. trans,trans-Farnesyl diphosphate + 8 Isopentenyl diphosphate <=> di-trans,poly-cis-Undecaprenyl diphosphate + 8 Diphosphate (R06447, EC 2.5.1.31). Catalysed by undecaprenyl diphosphate synthase: Psesu_0903.
  di-trans,poly-cis-Undecaprenyl diphosphate => di-trans,poly-cis-Undecaprenyl phosphate. di-trans,poly-cis-Undecaprenyl diphosphate + H2O <=> di-trans,poly-cis-Undecaprenyl phosphate + Orthophosphate (R05627, EC 3.6.1.27). Catalysed by undecaprenyl-diphosphatase: Psesu_0088; undecaprenyl-diphosphatase: Psesu_1982.

## Other genes on the map
  Psesu_0748: monofunctional biosynthetic peptidoglycan transglycosylase [K03814; EC 2.4.99.28]
  Psesu_0698: penicillin-binding protein, 1A family [K05366; EC 2.4.99.28, 3.4.16.4]
  Psesu_0541: penicillin-binding protein 1B [K05365; EC 2.4.99.28, 3.4.16.4]
  Psesu_1795: penicillin-binding protein 1C [K05367; EC 2.4.99.28]
  Psesu_0638: cell division protein FtsW [K03588; EC 2.4.99.28]
  Psesu_0277: rod shape-determining protein RodA [K05837; EC 2.4.99.28]
  Psesu_0276: penicillin-binding protein 2 [K05515; EC 3.4.16.4]
  Psesu_0634: Peptidoglycan glycosyltransferase [K03587; EC 3.4.16.4]
  Psesu_0280: Beta-lactamase [K07258; EC 3.4.16.4]
  Psesu_2141: peptidase M15B and M15C DD-carboxypeptidase VanY/endolysin [K07260; EC 3.4.17.14]
